A KEGG organism pathway
Organism: Bosea vaviloviae (Prokaryotes > Bacteria > Alphaproteobacteria > Allobosea)
Projected from a reference pathway through KEGG orthologs, so not all of it need apply to this organism.

## Reaction sequence 1
Step 1: Phthalate => cis-4,5-Dihydroxycyclohexa-1(6),2-diene-1,2-dicarboxylate. Phthalate + Oxygen + NADH + H+ <=> cis-4,5-Dihydroxycyclohexa-1(6),2-diene-1,2-dicarboxylate + NAD+ (R03630, EC 1.14.12.7). Catalysed by phthalate 4,5-dioxygenase: BHK69_01760; phthalate 4,5-dioxygenase reductase component: BHK69_01755.
Step 2: cis-4,5-Dihydroxycyclohexa-1(6),2-diene-1,2-dicarboxylate => 4,5-Dihydroxyphthalate. cis-4,5-Dihydroxycyclohexa-1(6),2-diene-1,2-dicarboxylate + NAD+ <=> 4,5-Dihydroxyphthalate + NADH + H+ (R05275, EC 1.3.1.64). Catalysed by phthalate 4,5-cis-dihydrodiol dehydrogenase: BHK69_01750.
Step 3: 4,5-Dihydroxyphthalate => 3,4-Dihydroxybenzoate. 4,5-Dihydroxyphthalate <=> 3,4-Dihydroxybenzoate + CO2 (R01635, EC 4.1.1.55). Catalysed by 4,5-dihydroxyphthalate decarboxylase: BHK69_01795.

## Further reactions
  3,4-Dihydroxybenzoate => 3-Carboxy-cis,cis-muconate. 3,4-Dihydroxybenzoate + Oxygen <=> 3-Carboxy-cis,cis-muconate (R01631, EC 1.13.11.3). Catalysed by protocatechuate 3,4-dioxygenase, alpha subunit: BHK69_05945; protocatechuate 3,4-dioxygenase, beta subunit: BHK69_05940.
  4-Hydroxyphthalate => 3-Hydroxybenzoate. 4-Hydroxyphthalate <=> 3-Hydroxybenzoate + CO2 (R05375, EC 4.1.1.55). Catalysed by 4,5-dihydroxyphthalate decarboxylase: BHK69_01795.

This pathway is Polycyclic aromatic hydrocarbon degradation - Bosea vaviloviae.
KEGG pathway bvv00624
Class: Metabolism > Xenobiotics biodegradation and metabolism

## Modules complete in this genome
  Phthalate degradation, phthalate => protocatechuate (M00623)
